Pathway: Homologous recombination - Rickettsia slovaca D-CWPP
KEGG pathway rsw03440
Organism: Rickettsia slovaca D-CWPP (Prokaryotes > Bacteria > Alphaproteobacteria > Rickettsia)
Derived from the reference map by orthology, which does not show that the pathway is active here.
Class: Genetic Information Processing > Replication and repair

Genes
MC3_03920: single-stranded-DNA-specific exonuclease RecJ [K07462; EC 3.1.-.-]
MC3_07190: single-stranded DNA-binding protein [K03111]
recF (MC3_00225): recombination protein F [K03629]
recO (MC3_04525): DNA repair protein RecO [K03584]
recR (MC3_03435): recombination protein RecR [K06187]
recA (MC3_06585): recombinase A [K03553]
ruvA (MC3_03030): Holliday junction DNA helicase RuvA [K03550]
ruvB (MC3_03040): Holliday junction DNA helicase RuvB [K03551; EC 5.6.2.4]
ruvC (MC3_00925): Holliday junction resolvase [K01159; EC 3.1.21.10]
MC3_05030: ATP-dependent DNA helicase RecG [K03655; EC 5.6.2.4]
dnaE (MC3_06720): DNA polymerase III subunit alpha [K02337; EC 2.7.7.7]
MC3_03280: DNA polymerase III subunit beta [K02338; EC 2.7.7.7]
MC3_07390: DNA polymerase III subunits gamma and tau [K02343; EC 2.7.7.7]
holA (MC3_01385): DNA polymerase III subunit delta [K02340; EC 2.7.7.7]
MC3_01230: DNA polymerase III subunit delta' [K02341; EC 2.7.7.7]
MC3_06250: DNA polymerase III subunit epsilon [K02342; EC 2.7.7.7]
MC3_07475: DNA polymerase III subunit chi [K02339; EC 2.7.7.7]
MC3_04455: primosome assembly protein PriA [K04066; EC 5.6.2.4]
